Gluconeogenesis in Methylotuvimicrobium alcaliphilum 20Z

Genome GCF_000968535.2 (Gammaproteobacteria); 3 of 6 orthologous groups present.

- PpsA, Phosphoenolpyruvate synthase/pyruvate phosphate dikinase (COG0574; EC 2.7.9.1;EC 2.7.9.2): MEALZ_RS08300 (WP_014148183.1, 916 aa), MEALZ_RS09000 (WP_014148315.1, 803 aa)
- Fbp, Fructose-1,6-bisphosphatase (COG0158; EC 3.1.3.11): MEALZ_RS13905 (WP_014149289.1, 333 aa)
- SuhB, Archaeal fructose-1,6-bisphosphatase (COG0483; EC 3.1.3.11): MEALZ_RS13510 (WP_014149211.1, 269 aa), MEALZ_RS17490 (WP_014149982.1, 254 aa)
Not found in this genome: PckA (COG1866), PckG (COG1274), FbpC (COG3855)
